Adenylate kinase isoenzyme 1 (Ak1, UniProt Q9JJN3)

Organism: Rattus norvegicus
EC: 2.7.4.3; 2.7.4.6

Function
Catalyzes the reversible transfer of the terminal phosphate group between ATP and AMP. Also displays broad nucleoside diphosphate kinase activity. Plays an important role in cellular energy homeostasis and in adenine nucleotide metabolism.

Reactions catalysed
Adenosine triphosphate + Adenosine monophosphate => 2 Adenosine diphosphate
Adenosine triphosphate + Deoxyadenosine monophosphate <=> Adenosine diphosphate + dADP